pyruvate fermentation to (S)-lactate

Organism: Eucalyptus grandis
Source: EgrandisCyc enzyme list, placed on PMN pathways by enzyme name (computationally predicted pathway/genome database)

Reaction steps:
1. pyruvate + NADH + H+ <=> (S)-lactate + NAD+ (EC 1.1.1.27; L-LACTATE-DEHYDROGENASE-RXN)
   enzyme: lactate dehydrogenase, encoded by Eucgr.A02536
   enzyme: L-lactate dehydrogenase, encoded by Eucgr.E00444, Eucgr.D02046

Genes (3): Eucgr.A02536, Eucgr.E00444, Eucgr.D02046

Identifier: PWY-5481
Synonyms: pyruvic acid fermentation to L-lactic acid
Pathway class: Pyruvate Fermentation to Lactate
Evidence in the reference record: computational

Summary (from the reference record of this pathway):
Pyruvate, the final product of glycolysis, is often converted to lactate in the absence of oxygen. The reaction helps the organism alleviate excess of reducing power in the form of NADH. The enzyme catalyzing this reaction, lactate dehydrogenase, is found in most organisms, including both prokaryotes and eukaryotes. Although there is evidence for protein with similarity to lactate dehydrogenase in Arabidopsis, the biochemical activity and biological importance of this enzyme has not been characterized in this species. But, there is evidence that lactose dehydrogenase transcripts are up-regulated in other plant species, such as tomato, under anoxic conditions. An accompanying rise in lactate dehydrogenase activity occurs under these conditions [PMID 9426593]. pyruvate, the final product of glycolysis, is often converted to lactate in the absence of oxygen. The reaction helps the organism alleviate excess of reducing power in the form of NADH. The enzyme catalyzing this reaction, lactate dehydrogenase, is found in most organisms, including both prokaryotes and eukaryotes.
